One subsystem of EMBL GEMs Nocardia niigatensis NBRC 100131, a genome-scale metabolic model of Nocardia niigatensis NBRC 100131: 6 reactions and 11 genes.
The model file names no subsystems; reactions are grouped by the subsystem or pathway that their identifiers have in BiGG, VMH, KEGG or MetaCyc, so a group may be only a fragment of its pathway.

- Mycothiol (reduced) + Bimane => 2 H+ + Bimane conjugated mycothiol (mtb) in the cytosol. BMNMSHS, no gene assigned.
- ATP + L-Cysteine + 1D-myo-inositol 2-deoxy-D-glucopyranoside => AMP + 2 H+ + Diphosphate + Cys-1D-myo-inositol 2-deoxy-D-glucopyranoside in the cytosol. Cys-1D-myo-inositol 2-deoxy-D-glucopyranoside synthase, encoded by WP_040857837.1.
- 2 H+ [cytosol] + Menaquinol 8 [cytosol] + 0.5 O2 [cytosol] => H2O [cytosol] + Menaquinone 8 [cytosol] + 2 H+ [extracellular space]. CYTBD2, encoded by WP_040854862.1 and WP_040854864.1 and WP_040854867.1 and WP_051151592.1.
- Formyl-CoA + H2O => Coenzyme A + Formate + H+ in the cytosol. Formyl coa hydrolase (EC 3.1.2.10), encoded by WP_040858744.1.
- Hydrogen peroxide + Methanol => Formaldehyde + 2 H2O in the cytosol. Peroxidase (multiple substrates) (EC 1.11.1.7), encoded by WP_040858133.1.
- Formaldehyde + H2O + Nicotinamide adenine dinucleotide => Formate + 2 H+ + Nicotinamide adenine dinucleotide - reduced in the cytosol. Aldehyde dehydrogenase  formaldehyde  NAD (EC 1.2.1.46), encoded by WP_040857724.1 or WP_040862114.1 or WP_040862396.1 or WP_040863573.1.

Genes: WP_040857724.1, WP_040862114.1, WP_040862396.1, WP_040863573.1, WP_040857837.1, WP_040854862.1, WP_040854864.1, WP_040854867.1, WP_051151592.1, WP_040858744.1, WP_040858133.1

Subsystem: Redox Metabolism